Organism: Tranquillimonas alkanivorans. Proteins placed by automatic annotation (unreviewed entries).

Sub-pathway: glycolate from 2-phosphoglycolate
Step 1 of 1: phosphoglycolate phosphatase (EC 3.1.3.18). Genes: SAMN04488047_110124 (A0A1I5SA74)
  2-phosphoglycolate + H2O = glycolate + phosphate [RHEA:14369]

Pathway: glycolate biosynthesis (organic acid metabolism) in Tranquillimonas alkanivorans.
